Menaquinone biosynthesis in Desulfotomaculum nigrificans CO-1-SRB

Class: Quinol/quinone metabolism. Proteins placed by automatic annotation (unreviewed entries).

Sub-pathway: menaquinol from 1,4-dihydroxy-2-naphthoate
Step 2 of 2: demethylmenaquinone methyltransferase (EC 2.1.1.163). Genes: menG (Desca_1589, F6B717)
  a 2-demethylmenaquinol + S-adenosyl-L-methionine = a menaquinol + S-adenosyl-L-homocysteine + H(+) [RHEA:42640]

Not placed at a step:
Member: aminodeoxyfutalosine synthase (EC 2.5.1.120). Genes: mqnE (Desca_1586, F6B714)
  3-[(1-carboxyvinyl)-oxy]benzoate + S-adenosyl-L-methionine + H2O = 6-amino-6-deoxyfutalosine + hydrogencarbonate + L-methionine + H(+) [RHEA:33075]
Member: cyclic dehypoxanthinyl futalosine synthase (EC 1.21.98.1). Genes: mqnC (Desca_1584, F6B712)
  dehypoxanthine futalosine + S-adenosyl-L-methionine = cyclic dehypoxanthinylfutalosinate + 5'-deoxyadenosine + L-methionine + H(+) [RHEA:33083]
Member: chorismate dehydratase (EC 4.2.1.151). Genes: mqnA (Desca_1585, F6B713)
  chorismate = 3-[(1-carboxyvinyl)-oxy]benzoate + H2O [RHEA:40051]
